EMBL GEMs Alkalispirochaeta americana ASpG1: Alternate Carbon Metabolism
Organism: Alkalispirochaeta americana ASpG1
76 reactions and 69 genes.
The model file names no subsystems; reactions are grouped by the subsystem or pathway that their identifiers have in BiGG, VMH, KEGG or MetaCyc, so a group may be only a fragment of its pathway.

- 5-Dehydro-D-gluconate + H+ + NADPH <=> D-Gluconate + NADP+ in the cytosol. 5-dehydro-D-gluconate reductase (EC 1.1.1.69), encoded by WP_083944039.1.
- N-Acetylneuraminate => N-Acetyl-D-mannosamine + Pyruvate in the cytosol. N-Acetylneuraminate lyase (EC 4.1.3.3), encoded by WP_076489672.1.
- N-Acetyl-D-mannosamine + ATP => N-Acetyl-D-mannosamine 6-phosphate + ADP + H+ in the cytosol. N-acetyl-D-mannosamine kinase (EC 2.7.1.60), encoded by WP_076489045.1.
- N-Acetyl-D-mannosamine 6-phosphate <=> N-Acetyl-D-glucosamine 6-phosphate in the cytosol. N-acetylmannosamine 6-phosphate epimerase (EC 5.1.3.9), no gene assigned.
- NAD+ + Butanol <=> Butanal + H+ + NADH in the cytosol. Alcohol dehydrogenase (butanol) (EC 1.1.1, 1.1.1.-), encoded by WP_076488296.1.
- Butanal + H2O + Ferredoxin (oxidized form 4:2) <=> Butyrate (n-C4:0) + 3 H+ + Ferredoxin (reduced form 4:2) in the cytosol. Butyraldehyde:ferredoxin oxidoreductase, no gene assigned.
- 2-Oxobutanoate + CoA + Ferredoxin (oxidized form 4:2) <=> CO2 + H+ + Propanoyl-CoA + Ferredoxin (reduced form 4:2) in the cytosol. Pyruvate synthase, no gene assigned.
- Phosphate + Propanoyl-CoA => CoA + Propanoyl phosphate in the cytosol. Phosphate acetyltransferase (EC 2.3.1.8), encoded by WP_076489712.1.
- ADP + Propanoyl phosphate <=> ATP + Propionate (n-C3:0) in the cytosol. Propionate kinase (EC 2.7.2.15), encoded by WP_076489156.1 or WP_076489487.1.
- D Arabinose <=> D-Ribulose in the cytosol. L-fucose isomerase (EC 5.3.1.3), encoded by WP_076488288.1 or WP_083943658.1.
- L-Arabinose <=> L-Ribulose in the cytosol. L-arabinose isomerase (EC 5.3.1.4), encoded by WP_076489190.1.
- ATP + L-Ribulose => ADP + H+ + L-Ribulose 5-phosphate in the cytosol. L-ribulokinase (L-ribulose) (EC 2.7.1.16), encoded by WP_076489192.1 or WP_076489218.1 or WP_076489219.1 or WP_076489233.1.
- L-Ribulose 5-phosphate <=> D-Xylulose 5-phosphate in the cytosol. L-ribulose-phosphate 4-epimerase (EC 5.1.3.4), encoded by WP_076488094.1 or WP_076489193.1.
- L-Arginine + H2O => L-Citrulline + Ammonium in the cytosol. Arginine deiminase (EC 3.5.3.6), encoded by WP_076489718.1.
- H2O + Cyclic diguanosine monophosphate => H+ + 5-Phosphoguanylyl(3->5)guanosine in the cytosol. 3,5-cyclic-nucleotide phosphodiesterase, encoded by WP_076487589.1 or WP_076487700.1 or WP_076488211.1 or WP_076488504.1 or WP_076488930.1 or WP_076489199.1 or WP_076489740.1 or WP_076489793.1 or WP_076489874.1.
- Cytidine + H2O => Cytosine + D-Ribose in the cytosol. Cytidine hydrolase (EC 3.2.2.8), encoded by WP_076487971.1.
- ATP + D-Ribose => ADP + H+ + Alpha-D-Ribose 5-phosphate in the cytosol. Ribokinase (EC 2.7.1.15), encoded by WP_076488089.1 or WP_083943760.1.
- Alpha-D-Ribose 1-phosphate <=> Alpha-D-Ribose 5-phosphate in the cytosol. Phosphopentomutase (EC 5.4.2, 5.4.2.2, 5.4.2.7), encoded by WP_076489924.1 or WP_083943849.1.
- Diacetylchitobiose-6-phosphate + H2O => N-Acetyl-D-glucosamine + N-Acetyl-D-glucosamine 6-phosphate in the cytosol. Diacetylchitobiose-6-phosphate hydrolase, no gene assigned.
- 2-Dehydro-3-deoxy-D-gluconate + ATP => 2-Dehydro-3-deoxy-D-gluconate 6-phosphate + ADP + H+ in the cytosol. 2-dehydro-3-deoxygluconokinase (EC 2.7.1.45), encoded by WP_083944060.1.
- ATP + Deoxyribose => 2-Deoxy-D-ribose 5-phosphate + ADP + H+ in the cytosol. Deoxyribokinase (EC 2.7.1.15), encoded by WP_076488089.1.
- 2-Deoxy-D-ribose 5-phosphate => Acetaldehyde + Glyceraldehyde 3-phosphate in the cytosol. Deoxyribose-phosphate aldolase (EC 4.1.2.4), encoded by WP_076488752.1.
- 2-Deoxy-D-ribose 1-phosphate <=> 2-Deoxy-D-ribose 5-phosphate in the cytosol. Phosphopentomutase 2 (deoxyribose) (EC 5.4.2.7), encoded by WP_083943849.1.
- Butanoyl-CoA + FAD + H2O + NAD+ => Acetoacetyl-CoA + FADH2 + H+ + NADH in the cytosol. Fatty acid oxidation (Butanoyl-CoA ), no gene assigned.
- L-Fucose <=> L-fuculose in the cytosol. L-fucose isomerase (EC 5.3.1.3), encoded by WP_076488288.1.
- ATP + L-fuculose => ADP + L-Fuculose 1-phosphate + H+ in the cytosol. L-fuculokinase (EC 2.7.1.51), no gene assigned.
- L-Fuculose 1-phosphate <=> Dihydroxyacetone phosphate + L-Lactaldehyde in the cytosol. L-fuculose 1-phosphate aldolase (EC 4.1.2.17), encoded by WP_076488094.1.
- H2O + L-Lactaldehyde + NAD+ => 2 H+ + L-Lactate + NADH in the cytosol. Lactaldehyde dehydrogenase (EC 1.2.1.22), encoded by WP_076488296.1.
- H+ + L-Lactaldehyde + NADH <=> (S)-Propane-1,2-diol + NAD+ in the cytosol. Lacaldehyde reductase (S-propane-1,2-diol forming) (EC 1.1.1.77), encoded by WP_076489160.1.
- ATP + D-Fructose 1-phosphate => ADP + D-Fructose 1,6-bisphosphate + H+ in the cytosol. Fructose-1-phosphate kinase (EC 2.7.1.56), encoded by WP_076488017.1.
- D-Glucosamine 6-phosphate + H2O => D-Fructose 6-phosphate + Ammonium in the cytosol. Glucosamine-6-phosphate deaminase (EC 3.5.99.6), no gene assigned.
- D-Mannose 6-phosphate <=> D-Fructose 6-phosphate in the cytosol. Mannose-6-phosphate isomerase (EC 5.3.1.8), encoded by WP_076488242.1.
- NAD+ + D-Sorbitol 6-phosphate <=> D-Fructose 6-phosphate + H+ + NADH in the cytosol. Sorbitol-6-phosphate dehydrogenase (EC 1.1.1.140), encoded by WP_076488231.1.
- Alpha-D-Galactose 1-phosphate + H2O => D-Galactose + Phosphate in the periplasm. D-galactose 1-phosphatase (EC 3.1.3.94), encoded by WP_076489698.1.
- H2O + Melibiose => D-Galactose + D-Glucose in the cytosol. A-galactosidase (melibiose) (EC 3.2.1.22), encoded by WP_076489393.1 or WP_083943888.1.
- ATP + D-Galactose <=> ADP + Alpha-D-Galactose 1-phosphate + H+ in the cytosol. Galactokinase (EC 2.7.1.6), encoded by WP_083943767.1.
- Alpha-D-Galactose 1-phosphate + UDPglucose <=> D-Glucose 1-phosphate + UDPgalactose in the cytosol. UDPglucose--hexose-1-phosphate uridylyltransferase (EC 2.7.7.12), no gene assigned.
- D-Glucose 1-phosphate <=> D-Glucose 6-phosphate in the cytosol. Phosphoglucomutase (EC 5.4.2.5), encoded by WP_076487622.1.
- D-Glucose 6-phosphate + UDPglucose => H+ + Alpha,alpha'-Trehalose 6-phosphate + UDP in the cytosol. Alpha,alpha-trehalose-phosphate synthase (UDP-forming) (EC 2.4.1.15), no gene assigned.
- H2O + Alpha,alpha'-Trehalose 6-phosphate => D-Glucose 6-phosphate + D-Glucose in the cytosol. Trehalose-6-phosphate hydrolase (EC 3.2.1.93), encoded by WP_076488545.1.
- D-Glucose <=> D-Fructose in the cytosol. Xylose isomerase (EC 5.3.1.5), encoded by WP_076488533.1.
- ATP + D-Fructose => ADP + D-Fructose 6-phosphate + H+ in the cytosol. Hexokinase (D-fructose:ATP) (EC 2.7.1.4), encoded by WP_076488089.1 or WP_083943732.1.
- UDPglucose <=> UDPgalactose in the cytosol. UDPglucose 4-epimerase (EC 5.1.3.2), encoded by WP_076489637.1 or WP_076489758.1 or WP_083943763.1.
- Glycerol + NAD+ => Dihydroxyacetone + H+ + NADH in the cytosol. Glycerol dehydrogenase (EC 1.1.1.6), no gene assigned.
- ATP + Glycerol => ADP + Glycerol 3-phosphate + H+ in the cytosol. Glycerol kinase (EC 2.7.1.30), encoded by WP_076488218.1 or WP_076489455.1.
- ATP + D-Mannose => ADP + H+ + D-Mannose 6-phosphate in the cytosol. Hexokinase (D-mannose:ATP) (EC 2.7.1.7), encoded by WP_076488234.1.
- D-Mannose 1-phosphate <=> D-Mannose 6-phosphate in the cytosol. Phosphomannomutase (EC 5.4.2.8), encoded by WP_076487601.1 or WP_076488792.1.
- H+ + Hydroxypyruvate + NADH => (R)-Glycerate + NAD+ in the cytosol. Hydroxypyruvate reductase (NADH) (EC 1.1.1.81), encoded by WP_076489937.1.
- Myo-Inositol + NADP+ <=> H+ + NADPH + 2-Inosose in the cytosol. Ketoinositol reductase, encoded by WP_076488305.1.
- H2O + Lactose => D-Galactose + D-Glucose in the cytosol. B-galactosidase (EC 3.2.1.23), encoded by WP_076488981.1.
- 2-Methylcitrate => Cis-2-Methylaconitate + H2O in the cytosol. 2-methylcitrate dehydratase (EC 4.2.1.79), no gene assigned.
- Cis-2-Methylaconitate + H2O <=> Methylisocitrate in the cytosol. 2-methylisocitrate dehydratase (EC 4.2.1.99), encoded by WP_076487604.1.
- H2O + Maltoheptaose => D-Glucose + Maltohexaose in the cytosol. Maltodextrin glucosidase (maltoheptaose) (EC 3.2.1.20), encoded by WP_076488545.1.
- H2O + Maltohexaose => D-Glucose + Maltopentaose in the cytosol. Maltodextrin glucosidase (maltohexaose) (EC 3.2.1.20), encoded by WP_076488545.1.
- H2O + Maltopentaose => D-Glucose + Maltotetraose in the cytosol. Maltodextrin glucosidase (maltopentaose) (EC 3.2.1.74), encoded by WP_076488545.1.
- H2O + Maltotetraose => D-Glucose + Maltotriose in the cytosol. Maltodextrin glucosidase (maltotetraose), encoded by WP_076488545.1.
- H2O + Maltotriose => D-Glucose + Maltose in the cytosol. Maltodextrin glucosidase (maltotriose) (EC 3.2.1.20), encoded by WP_076488545.1.
- Trehalose <=> Maltose in the cytosol. Maltose trehalose isomerase (EC 5.4.99.16), encoded by WP_076489147.1 or WP_076489882.1.
- Maltotetraose => Maltosyltrehalose in the cytosol. Maltooligosyltrehalose synthase (maltotetraose), encoded by WP_076487868.1.
- H2O + Maltosyltrehalose => Maltose + Trehalose in the cytosol. Maltooligosyltrehalose trehalohydrolase (maltosyltrehalose), encoded by WP_083943680.1.
- H2O + Trehalose => 2 D-Glucose in the cytosol. Alpha,alpha-trehalase (EC 3.2.1.28), encoded by WP_076488054.1.
- Maltopentaose => Maltotriosyltrehalose in the cytosol. Maltooligosyltrehalose synthase (maltopentaose), encoded by WP_076487868.1.
- H2O + Maltotriosyltrehalose => Maltotriose + Trehalose in the cytosol. Maltooligosyltrehalose trehalohydrolase (maltotriosyltrehalose), encoded by WP_083943680.1.
- Maltohexaose => Maltotetraosyltrehalose in the cytosol. Maltooligosyltrehalose synthase (maltohexaose), encoded by WP_076487868.1.
- H2O + Maltotetraosyltrehalose => Maltotetraose + Trehalose in the cytosol. Maltooligosyltrehalose trehalohydrolase (maltotetraosyltrehalose), encoded by WP_083943680.1.
- Maltoheptaose => Maltopentaosyltrehalose in the cytosol. Maltooligosyltrehalose synthase (maltoheptaose), encoded by WP_076487868.1.
- H2O + Maltopentaosyltrehalose => Maltopentaose + Trehalose in the cytosol. Maltooligosyltrehalose trehalohydrolase (maltopentaosyltrehalose), encoded by WP_083943680.1.
- 2-Oxobutanoate + CoA => Formate + Propanoyl-CoA in the cytosol. 2-Oxobutanoate formate lyase (EC 2.3.1.54), encoded by WP_076488765.1 or (WP_076488765.1 and WP_076488766.1) or (WP_083943722.1 and WP_083943723.1).
- Formyl-CoA + Oxalate <=> Formate + Oxalyl-CoA in the cytosol. Formyl-CoA Transferase (EC 2.8.3.16), encoded by WP_076488862.1.
- H+ + Oxalyl-CoA => CO2 + Formyl-CoA in the cytosol. Oxalyl-CoA decarboxylase (EC 4.1.1.8), no gene assigned.
- H2O + Sucrose => D-Fructose + D-Glucose in the cytosol. Sucrose hydrolyzing enzyme (EC 3.2.1.48), encoded by WP_076488545.1.
- H2O + Uridine => D-Ribose + Uracil in the cytosol. Uridine hydrolase (EC 3.2.2.3), encoded by WP_076487971.1.
- D-Xylose <=> D-Xylulose in the cytosol. Xylose isomerase (EC 5.3.1.5), encoded by WP_076488533.1.
- ATP + D-Xylulose => ADP + H+ + D-Xylulose 5-phosphate in the cytosol. Xylulokinase (EC 2.7.1.17), encoded by WP_076487290.1 or WP_076489058.1 or WP_076489192.1 or WP_076489218.1.
- ATP + L-Xylulose => ADP + H+ + L-Xylulose 5-phosphate in the cytosol. L-xylulokinase (EC 2.7.1.53), encoded by WP_076489192.1.
- L-Xylulose 5-phosphate => L-Ribulose 5-phosphate in the cytosol. L-xylulose 5-phosphate 3-epimerase (EC 5.1.3.22), encoded by WP_076489193.1.